Organism: Rattus norvegicus (translated from human by orthology)
Evidence: text mining, prediction, high-throughput screens or automatic expansion of pathway diagrams; not curated as such by hand

Text-mined or predicted regulation:
- Transcription factors without a cited paper, each regulates transcription of [this gene product]: A0A8I5ZMQ8, Ets1, Fos, Gata2, Gata3, Hnf4a, Mitf [PAZAR, DoRothEA confidence D]; Nfkb1, Nfkb2, Relb [ReMap, DoRothEA confidence D]

Target: A0A8I6A8P8
Identifier: A0A8I6A8P8